DUMP biosynthesis in Thiogranum longum

Class: Pyrimidine metabolism. Proteins placed by automatic annotation (unreviewed entries).

Sub-pathway: dUMP from dCTP (dUTP route)
Step 1 of 2: dCTP deaminase (EC 3.5.4.13). Genes: dcd (DFR30_1080, A0A4R1HCA8)
  dCTP + H2O + H(+) = dUTP + NH4(+) [RHEA:22680]
Step 2 of 2: dUTP diphosphatase (EC 3.6.1.23). Genes: dut (DFR30_0338, A0A4R1H5W1)
  dUTP + H2O = dUMP + diphosphate + H(+) [RHEA:10248]
